Organism: Zingiber officinale. Proteins placed by automatic annotation (unreviewed entries).

Sub-pathway: (R)-pantoate from 3-methyl-2-oxobutanoate
Step 1 of 2: 3-methyl-2-oxobutanoate hydroxymethyltransferase (EC 2.1.2.11). Genes: ZIOFF_063361 (A0A8J5F1T9), ZIOFF_066340 (A0A8J5F2X3), ZIOFF_063981 (A0A8J5F8M2)
  (6R)-5,10-methylene-5,6,7,8-tetrahydrofolate + 3-methyl-2-oxobutanoate + H2O = 2-dehydropantoate + (6S)-5,6,7,8-tetrahydrofolate [RHEA:11824]

Sub-pathway: (R)-pantothenate from (R)-pantoate and beta-alanine
Step 1 of 1: pantoate--beta-alanine ligase (AMP-forming) (EC 6.3.2.1). Genes: ZIOFF_051146 (A0A8J5FJZ9), ZIOFF_047990 (A0A8J5FYY2)
  (R)-pantoate + beta-alanine + ATP = (R)-pantothenate + AMP + diphosphate + H(+) [RHEA:10912]

Pathway: (R)-pantothenate biosynthesis (cofactor biosynthesis) in Zingiber officinale.
